A KEGG organism pathway
Organism: Magallana angulata (Portugese oyster) (Eukaryotes > Animals > other Protostomes > Mollusks)
Projected from a reference pathway through KEGG orthologs, so not all of it need apply to this organism.

[Reactions]
- 2-Oxo-3-hydroxy-4-phosphobutanoate <=> O-Phospho-4-hydroxy-L-threonine. O-Phospho-4-hydroxy-L-threonine + 2-Oxoglutarate <=> 2-Oxo-3-hydroxy-4-phosphobutanoate + L-Glutamate (R05085, EC 2.6.1.52). Catalysed by phosphoserine aminotransferase: 128172166.
- Pyridoxine phosphate => Pyridoxal phosphate. Pyridoxine phosphate + Oxygen <=> Hydrogen peroxide + Pyridoxal phosphate (R00278, EC 1.4.3.5). Catalysed by pyridoxamine 5'-phosphate oxidase: 128159841.
- D-Ribose 5-phosphate + D-Glyceraldehyde 3-phosphate + L-Glutamine => Pyridoxal phosphate. D-Ribose 5-phosphate + D-Glyceraldehyde 3-phosphate + L-Glutamine <=> Pyridoxal phosphate + L-Glutamate + 3 H2O + Orthophosphate (R10089, EC 4.3.3.6). Catalysed by pyridoxal 5'-phosphate synthase pdxS subunit: 128157199; pyridoxal 5'-phosphate synthase pdxT subunit: 128157204.
- Pyridoxal => Pyridoxal phosphate. ATP + Pyridoxal <=> ADP + Pyridoxal phosphate (R00174, EC 2.7.1.35). Catalysed by pyridoxine kinase: 128183210, 128183211.
- Pyridoxal phosphate => Pyridoxal. Pyridoxal phosphate + H2O <=> Pyridoxal + Orthophosphate (R00173, EC 3.1.3.74). Catalysed by pyridoxal phosphate phosphatase PHOSPHO2: 128162938, 128163643, 128168610.
- Pyridoxine <=> Pyridoxal. Pyridoxine + Oxygen <=> Pyridoxal + Hydrogen peroxide (R01711, EC 1.4.3.5). Catalysed by pyridoxamine 5'-phosphate oxidase: 128159841.
- Pyridoxine => Pyridoxine phosphate. ATP + Pyridoxine <=> ADP + Pyridoxine phosphate (R01909, EC 2.7.1.35). Catalysed by pyridoxine kinase: 128183210, 128183211.
- Pyridoxine phosphate => Pyridoxine. Pyridoxine + Orthophosphate <=> Pyridoxine phosphate + H2O (R01911, EC 3.1.3.74). Catalysed by pyridoxal phosphate phosphatase PHOSPHO2: 128162938, 128163643, 128168610.
- Pyridoxamine phosphate => Pyridoxal phosphate. Pyridoxamine phosphate + H2O + Oxygen <=> Pyridoxal phosphate + Ammonia + Hydrogen peroxide (R00277, EC 1.4.3.5). Catalysed by pyridoxamine 5'-phosphate oxidase: 128159841.
- Pyridoxamine <=> Pyridoxal. Pyridoxamine + H2O + Oxygen <=> Pyridoxal + Ammonia + Hydrogen peroxide (R01710, EC 1.4.3.5). Catalysed by pyridoxamine 5'-phosphate oxidase: 128159841.
- Pyridoxamine => Pyridoxamine phosphate. ATP + Pyridoxamine <=> ADP + Pyridoxamine phosphate (R02493, EC 2.7.1.35). Catalysed by pyridoxine kinase: 128183210, 128183211.
- Pyridoxamine phosphate => Pyridoxamine. Pyridoxamine + Orthophosphate <=> Pyridoxamine phosphate + H2O (R02494, EC 3.1.3.74). Catalysed by pyridoxal phosphate phosphatase PHOSPHO2: 128162938, 128163643, 128168610.

Name of this pathway: Vitamin B6 metabolism - Magallana angulata (Portugese oyster)
KEGG pathway canu00750
Class: Metabolism > Metabolism of cofactors and vitamins

[Modules complete in this genome]
- Pyridoxal phosphate biosynthesis, R5P + glyceraldehyde-3P + glutamine => pyridoxal-P (M00916)
